Propanoate metabolism - Clostridioides difficile 630
KEGG pathway cdf00640
Organism: Clostridioides difficile 630 (Prokaryotes > Bacteria > Clostridia > Clostridioides)
Genes are placed on KEGG's reference pathway by orthology. The organism may not use every step.
Class: Metabolism > Carbohydrate metabolism

## Reactions
Propanoyl-CoA <=> Propenoyl-CoA. Electron-transferring flavoprotein + Propanoyl-CoA <=> Reduced electron-transferring flavoprotein + Propenoyl-CoA (R04432, EC 1.3.8.1). Catalysed by butyryl-CoA dehydrogenase: bcd2 (CD630_10540).
Propanoate <=> Propanoyl-CoA. ATP + Propanoate + CoA <=> ADP + Orthophosphate + Propanoyl-CoA (R00920, EC 6.2.1.13). Catalysed by acetate---CoA ligase (ADP-forming): CD630_21960.
Propanoyl phosphate <=> Propanoyl-CoA. Propanoyl-CoA + Orthophosphate <=> Propanoyl phosphate + CoA (R00921, EC 2.3.1.8). Catalysed by putative phosphotransacetylase: CD630_26830.
2-Oxobutanoate <=> Propanoyl-CoA. 2-Oxobutanoate + CoA <=> Propanoyl-CoA + Formate (R06987, EC 2.3.1.54). Catalysed by formate C-acetyltransferase: plfB (CD630_07590).
Enzyme N6-(dihydrolipoyl)lysine => Enzyme N6-(lipoyl)lysine. Enzyme N6-(dihydrolipoyl)lysine + NAD+ <=> Enzyme N6-(lipoyl)lysine + NADH + H+ (R07618, EC 1.8.1.4). Catalysed by dihydrolipoyl dehydrogenase: CD630_07230, acoL (CD630_00390).
Propanoate <=> Propanoyl phosphate. ATP + Propanoate <=> ADP + Propanoyl phosphate (R01353, EC 2.7.2.1). Catalysed by acetate kinase: ackA (CD630_11750).
Propenoyl-CoA => Propanoyl-CoA. Propanoyl-CoA + NADP+ <=> Propenoyl-CoA + NADPH + H+ (R00919, EC 1.3.1.-). Catalysed by acrylyl-CoA reductase (NADPH): CD630_28430.
Propenoyl-CoA => Propanoyl-CoA. Propanoyl-CoA + NAD+ <=> Propenoyl-CoA + NADH + H+ (R10161, EC 1.3.1.95). Catalysed by acrylyl-CoA reductase (NADH): CD630_08030.
beta-Alanine <=> 3-Oxopropanoate. beta-Alanine + 2-Oxoglutarate <=> 3-Oxopropanoate + L-Glutamate (R00908, EC 2.6.1.19). Catalysed by 4-aminobutyrate aminotransferase: gabT (CD630_21580).
Acetyl-CoA => Malonyl-CoA. ATP + Acetyl-CoA + HCO3- <=> ADP + Orthophosphate + Malonyl-CoA (R00742, EC 6.4.1.2). Catalysed by acetyl-CoA carboxylase, biotin carboxylase subunit: accC (CD630_19380); acetyl-CoA carboxylase carboxyl transferase subunit alpha: accA (CD630_19360); acetyl-CoA carboxylase carboxyl transferase subunit beta: accD (CD630_19370); acetyl-CoA carboxylase biotin carboxyl carrier protein: accB (CD630_19390).
2-Hydroxybutanoic acid <=> 2-Oxobutanoate. 2-Hydroxybutanoic acid + NAD+ <=> 2-Oxobutanoate + NADH + H+ (R01000, EC 1.1.1.27). Catalysed by L-lactate dehydrogenase: ldh (CD630_21640).
Glycerone phosphate => Methylglyoxal. Glycerone phosphate <=> Methylglyoxal + Orthophosphate (R01016, EC 4.2.3.3). Catalysed by methylglyoxal synthase: mgsA (CD630_11530).
